A KEGG organism pathway
Organism: Allobaculum sp. Allo2 (Prokaryotes > Bacteria > other Bacillota > Allobaculum)
Derived from the reference map by orthology, which does not show that the pathway is active here.
Only part of this genome's gene assignments is listed here.

Reactions:
  Riboflavin => FMN. ATP + Riboflavin <=> ADP + FMN (R00549, EC 2.7.1.26). Catalysed by riboflavin kinase / FMN adenylyltransferase: ribF (KWG61_10020).
  FMN => FAD. ATP + FMN <=> Diphosphate + FAD (R00161, EC 2.7.7.2). Catalysed by riboflavin kinase / FMN adenylyltransferase: ribF.
  Prenol => Dimethylallyl phosphate. Prenol + ATP <=> Dimethylallyl phosphate + ADP (R12897, EC 2.7.1.-). Catalysed by hydroxyethylthiazole kinase: KWG61_01020.

This pathway is Riboflavin metabolism - Allobaculum sp. Allo2.
KEGG pathway allo00740
Class: Metabolism > Metabolism of cofactors and vitamins
